Organism: Brassica rapa FPsc
Source: Brapa_FPscCyc table of 20180702 (computationally predicted pathway/genome database)

Reactions in order:
1. a tRNAglu + L-glutamate + ATP => an L-glutamyl-[tRNAGlu] + diphosphate + AMP (EC 6.1.1.17)
   no enzyme is linked to this step in the database
2. an L-glutamyl-[tRNAGlu] + NADPH + H+ => (S)-4-amino-5-oxopentanoate + NADP+ + a tRNAglu (EC 1.2.1.70)
   enzyme: glutamyl-tRNA reductase, encoded by Brara.A02372, Brara.F00829, Brara.I01655, Brara.I05247
3. (S)-4-amino-5-oxopentanoate => 5-aminolevulinate (EC 5.4.3.8)
   enzyme: glutamate-1-semialdehyde aminotransferase, encoded by Brara.F02243, Brara.I00749
4. 2 5-aminolevulinate => H+ + 2 H2O + porphobilinogen (EC 4.2.1.24)
   enzyme: porphobilinogen synthase, encoded by Brara.G02906, Brara.J00681
5. 4 porphobilinogen + H2O => preuroporphyrinogen + 4 ammonium (EC 2.5.1.61)
   enzyme: hydroxymethylbilane synthase, encoded by Brara.B00276, Brara.C00339, Brara.J02437
6. preuroporphyrinogen => uroporphyrinogen-III + H2O (EC 4.2.1.75)
   enzyme: uroporphyrinogen-III synthase, encoded by Brara.I04388

Genes (12): Brara.A02372, Brara.F00829, Brara.I01655, Brara.I05247, Brara.F02243, Brara.I00749, Brara.G02906, Brara.J00681, Brara.B00276, Brara.C00339, Brara.J02437, Brara.I04388

The pathway described above is: tetrapyrrole biosynthesis I (from glutamate)

Identifier: PWY-5188
Pathway class: Tetrapyrrole Biosynthesis
Part of: superpathay of heme b biosynthesis from glutamate
Linked pathways: uroporphyrinogen-III -> heme b biosynthesis II (oxygen-independent) -> siroheme biosynthesis
Evidence in the reference record: experimental

Summary (from the reference record of this pathway):
Tetrapyrroles are compounds whose molecules have four rings of the pyrrole type, generally linked together by single-atom bridges between the alpha positions of the five-membered pyrrole rings. Tetrapyrroles function as a metal-binding cofactor in many important enzymes, proteins and pigments, such as heme, chlorophyll, cobalamine (vitamin B12), siroheme, and cofator F430. The biosynthesis of all of these cofactors start in a similar manner, with the production of the intermediate uroporphyrinogen-III. This intermediate is an important branch point: its methylation directs it toward siroheme, cobalamin or cofactor F430 synthesis, while decarboxylation directs it toward the synthesis of heme and chlorophyll [PMID 14633982]. The tetrapyrrole biosynthetic pathway shown here, which starts with glutamate, is found in plants, many bacteria (including Escherichia coli), and the archaea. The bisynthetic pathway proceed proceed through the important intermediate uroporphyrinogen-III, which is a major branch point that leads to biosynthesis of different tetrapyrrole compounds.
